Pyridoxal 5'-phosphate salvage in Porphyromonas somerae

Class: Cofactor metabolism. Proteins placed by automatic annotation (unreviewed entries).

Sub-pathway: pyridoxal 5'-phosphate from pyridoxine 5'-phosphate
Step 1 of 1: pyridoxal 5'-phosphate synthase (EC 1.4.3.5). Genes: pdxH (HMPREF3185_00624, A0A134BB57)
  pyridoxine 5'-phosphate + O2 = pyridoxal 5'-phosphate + H2O2 [RHEA:15149]
  pyridoxamine 5'-phosphate + O2 + H2O = pyridoxal 5'-phosphate + H2O2 + NH4(+) [RHEA:15817]
